Adenosylcobalamin biosynthesis in Devosia chinhatensis

Class: Cofactor biosynthesis. Proteins placed by automatic annotation (unreviewed entries).

Sub-pathway: cob(II)yrinate a,c-diamide from precorrin-2 (aerobic route)
Step 9 of 10: hydrogenobyrinic acid a,c-diamide synthase (glutamine-hydrolyzing) (EC 6.3.5.9). Genes: cobB (VE26_01250, A0A0F5FIR5)
  hydrogenobyrinate + 2 L-glutamine + 2 ATP + 2 H2O = hydrogenobyrinate a,c-diamide + 2 L-glutamate + 2 ADP + 2 phosphate + 2 H(+) [RHEA:12544]

Sub-pathway: adenosylcobalamin from cob(II)yrinate a,c-diamide
Step 2 of 7: corrinoid adenosyltransferase (EC 2.5.1.17). Genes: VE26_13435 (A0A0F5FHK5), VE26_01225 (A0A0F5FKJ4)
  2 cob(II)yrinate a,c diamide + reduced [electron-transfer flavoprotein] + 2 ATP = 2 adenosylcob(III)yrinate a,c-diamide + 2 triphosphate + oxidized [electron-transfer flavoprotein] + 3 H(+) [RHEA:11528]
  2 cob(II)alamin + reduced [electron-transfer flavoprotein] + 2 ATP = 2 adenosylcob(III)alamin + 2 triphosphate + oxidized [electron-transfer flavoprotein] + 3 H(+) [RHEA:28671]
Step 5 of 7: adenosylcobinamide-phosphate guanylyltransferase (EC 2.7.7.62); adenosylcobinamide kinase (EC 2.7.1.156). Genes: VE26_01265 (A0A0F5FIW7)
  adenosylcob(III)inamide phosphate + GTP + H(+) = adenosylcob(III)inamide-GDP + diphosphate [RHEA:22712]
  adenosylcob(III)inamide + GTP = adenosylcob(III)inamide phosphate + GDP + H(+) [RHEA:15765]
  adenosylcob(III)inamide + ATP = adenosylcob(III)inamide phosphate + ADP + H(+) [RHEA:15769]
Step 7 of 7: adenosylcobinamide-GDP ribazoletransferase (EC 2.7.8.26). Genes: cobS (VE26_03330, A0A0F5FN37)
  alpha-ribazole 5'-phosphate + adenosylcob(III)inamide-GDP = adenosylcob(III)alamin 5'-phosphate + GMP + H(+) [RHEA:23560]
  alpha-ribazole + adenosylcob(III)inamide-GDP = adenosylcob(III)alamin + GMP + H(+) [RHEA:16049]

Not placed at a step:
Other members. Genes: VE26_02720 (A0A0F5FJ95), VE26_02715 (A0A0F5FJI5), VE26_01240 (A0A0F5FJJ4), cobH (VE26_02725, A0A0F5FK72), cobD (VE26_01260, A0A0F5FKJ9), VE26_02710 (A0A0F5FL64), cobQ (VE26_01255, A0A0F5FMV4), VE26_02705 (A0A0F5FPW0)
